A KEGG organism pathway
Organism: Sphingomonas degradans CJ20
The steps and any description are KEGG's general ones. This genome's genes are matched to them by orthology.
Only part of this genome's gene assignments is listed here.

## Reaction sequence 1 (genes listed for only part of it)
Step 1: Glycine + Lipoylprotein => [Protein]-S8-aminomethyldihydrolipoyllysine + CO2. Reaction R03425.
Step 2: [Protein]-S8-aminomethyldihydrolipoyllysine + Tetrahydrofolate <=> Dihydrolipoylprotein + 5,10-Methylenetetrahydrofolate + Ammonia (R04125, EC 2.1.2.10). Catalysed by glycine cleavage system T protein (aminomethyltransferase): gcvT (ACG3SL_02760).
Step 3: Dihydrolipoylprotein => Lipoylprotein. Dihydrolipoylprotein + NAD+ <=> Lipoylprotein + NADH + H+ (R03815, EC 1.8.1.4). Catalysed by dihydrolipoyl dehydrogenase: lpdA (ACG3SL_00635), lpdA (ACG3SL_14340).
Step 4: From the substrate of step 2: Glycine + Tetrahydrofolate => Ammonia + 5,10-Methylenetetrahydrofolate. Glycine + Tetrahydrofolate + NAD+ <=> 5,10-Methylenetetrahydrofolate + Ammonia + CO2 + NADH + H+ (R01221, EC 1.4.1.27). Catalysed by dihydrolipoyl dehydrogenase: lpdA; glycine cleavage system T protein (aminomethyltransferase): gcvT.

## Further reactions
  2-Phospho-D-glycerate <=> 3-Phospho-D-glycerate (R01518, EC 5.4.2.11). Catalysed by 2,3-bisphosphoglycerate-dependent phosphoglycerate mutase: gpmA (ACG3SL_16305).

This pathway is Glycine, serine and threonine metabolism - Sphingomonas degradans CJ20.
KEGG pathway sder00260
Class: Metabolism > Amino acid metabolism

Serine is derived from 3-phospho-D-glycerate, an intermediate of glycolysis, and glycine is derived from serine. Threonine is an essential amino acid, which animals cannot synthesize. In bacteria and plants, threonine is derived from aspartate.
